# C5-Branched dibasic acid metabolism - Candidatus Portiera aleyrodidarum BT-B-HRs
KEGG pathway ply00660
Organism: Candidatus Portiera aleyrodidarum BT-B-HRs (Prokaryotes > Bacteria > other Gammaproteobacteria > Portiera)
Derived from the reference map by orthology, which does not show that the pathway is active here.
Class: Metabolism > Carbohydrate metabolism

Isoleucine biosynthesis, pyruvate => 2-oxobutanoate (module M00535, partly present):
1) Pyruvate => (R)-2-Methylmalate. Reaction R07399. No gene is listed for this step.
2) (R)-2-Methylmalate <=> 2-Methylmaleate. (R)-2-Methylmalate <=> 2-Methylmaleate + H2O (R03896, EC 4.2.1.35). Catalysed by 3-isopropylmalate/(R)-2-methylmalate dehydratase large subunit: C530_148; 3-isopropylmalate/(R)-2-methylmalate dehydratase small subunit: C530_033.
3) 2-Methylmaleate <=> D-erythro-3-Methylmalate. 2-Methylmaleate + H2O <=> D-erythro-3-Methylmalate (R03898, EC 4.2.1.35). Catalysed by 3-isopropylmalate/(R)-2-methylmalate dehydratase large subunit: C530_148; 3-isopropylmalate/(R)-2-methylmalate dehydratase small subunit: C530_033.
4) D-erythro-3-Methylmalate <=> 2-Oxobutanoate. 2-Oxobutanoate + CO2 + NADH + H+ <=> D-erythro-3-Methylmalate + NAD+ (R00994, EC 1.1.1.85). Catalysed by 3-isopropylmalate dehydrogenase: C530_034.

Further reactions:
  Pyruvate => (S)-2-Acetolactate. (S)-2-Acetolactate + CO2 <=> 2 Pyruvate (R00226, EC 2.2.1.6). Catalysed by acetolactate synthase I/II/III large subunit: C530_271; acetolactate synthase I/III small subunit: C530_272.
